Gut microbiome atlas model msp_1121: Cyanoamino acid metabolism
Organism: unclassified Lachnospiraceae (metagenomic species pangenome msp_1121)
5 reactions.
The model file names no subsystems; reactions are grouped by the subsystem or pathway that their identifiers have in BiGG, VMH, KEGG or MetaCyc, so a group may be only a fragment of its pathway.

- NH3 + L-Glutamate -> 2 H2O + H+ + 4-Amino-4-cyanobutanoic acid in the cytosol. gamma-Amino-gamma-cyanobutanoate aminohydrolase (EC 3.5.5.1), no gene assigned.
- H2O + (R)-Amygdalin -> D-Glucose + (R)-Prunasin in the cytosol. amygdalin beta-glucosidase (EC 3.2.1.117), no gene assigned.
- H2O + (R)-Prunasin -> D-Glucose + Mandelonitrile in the cytosol. (R)-Prunasin beta-D-glucohydrolase (EC 3.2.1.118), no gene assigned.
- NH3 + Alanine -> 2 H2O + H+ + alpha-Aminopropiononitrile in the cytosol. alpha-Aminopropiononitrile aminohydrolase (EC 3.5.5.1), no gene assigned.
- NH3 + L-Alanine -> 2 H2O + H+ + alpha-Aminopropiononitrile in the cytosol. nitrilase (EC 3.5.5.1), no gene assigned.